Chorismate biosynthesis in Crenobacter luteus

Class: Metabolic intermediate biosynthesis. Proteins placed by automatic annotation (unreviewed entries).

Sub-pathway: chorismate from D-erythrose 4-phosphate and phosphoenolpyruvate
Step 1 of 7: 3-deoxy-7-phosphoheptulonate synthase (EC 2.5.1.54). Genes: AVW16_13630 (A0A165EXI3)
  D-erythrose 4-phosphate + phosphoenolpyruvate + H2O = 7-phospho-2-dehydro-3-deoxy-D-arabino-heptonate + phosphate [RHEA:14717]
Step 2 of 7: 3-dehydroquinate synthase (EC 4.2.3.4). Genes: aroB (AVW16_08025, A0A161R9F7)
  7-phospho-2-dehydro-3-deoxy-D-arabino-heptonate = 3-dehydroquinate + phosphate [RHEA:21968]
Step 3 of 7: 3-dehydroquinate dehydratase (EC 4.2.1.10). Genes: aroQ (AVW16_13060, A0A163C4R3)
  3-dehydroquinate = 3-dehydroshikimate + H2O [RHEA:21096]
Step 4 of 7: shikimate dehydrogenase (NADP(+)) (EC 1.1.1.25). Genes: aroE (AVW16_02135, A0A165EMY2)
  shikimate + NADP(+) = 3-dehydroshikimate + NADPH + H(+) [RHEA:17737]
Step 5 of 7: shikimate kinase (EC 2.7.1.71). Genes: aroK (AVW16_08020, A0A163CYH0)
  shikimate + ATP = 3-phosphoshikimate + ADP + H(+) [RHEA:13121]
Step 6 of 7: 3-phosphoshikimate 1-carboxyvinyltransferase (EC 2.5.1.19). Genes: aroA (AVW16_09865, A0A161R7P5)
  3-phosphoshikimate + phosphoenolpyruvate = 5-O-(1-carboxyvinyl)-3-phosphoshikimate + phosphate [RHEA:21256]
Step 7 of 7: chorismate synthase (EC 4.2.3.5). Genes: aroC (AVW16_09385, A0A165FGL6)
  5-O-(1-carboxyvinyl)-3-phosphoshikimate = chorismate + phosphate [RHEA:21020]
